Pentose phosphate pathway in Glaesserella australis

Class: Carbohydrate degradation. Proteins placed by automatic annotation (unreviewed entries).

Sub-pathway: D-ribose 5-phosphate from D-ribulose 5-phosphate (non-oxidative stage)
Step 1 of 1: ribose-5-phosphate isomerase (EC 5.3.1.6). Genes: rpiA (C5N92_09840, A0A328BVP9)
  aldehydo-D-ribose 5-phosphate = D-ribulose 5-phosphate [RHEA:14657]

Sub-pathway: D-ribulose 5-phosphate from D-glucose 6-phosphate (oxidative stage)
Step 1 of 3: glucose-6-phosphate dehydrogenase (NADP(+)) (EC 1.1.1.49); glucose-6-phosphate dehydrogenase [NAD(P)(+)] (EC 1.1.1.363). Genes: zwf (C5N92_02930, A0A328C0X2)
  D-glucose 6-phosphate + NADP(+) = 6-phospho-D-glucono-1,5-lactone + NADPH + H(+) [RHEA:15841]
Step 2 of 3: 6-phosphogluconolactonase (EC 3.1.1.31). Genes: pgl (C5N92_02935, A0A328BYH2)
  6-phospho-D-glucono-1,5-lactone + H2O = 6-phospho-D-gluconate + H(+) [RHEA:12556]
Step 3 of 3: phosphogluconate dehydrogenase (NADP(+)-dependent, decarboxylating) (EC 1.1.1.44). Genes: C5N92_02950 (A0A328C0N8)
  6-phospho-D-gluconate + NADP(+) = D-ribulose 5-phosphate + CO2 + NADPH [RHEA:10116]
